Fatty acid beta-oxidation in Methylorubrum rhodinum

Class: Lipid metabolism. Proteins placed by automatic annotation (unreviewed entries).

Member: 3-hydroxyacyl-CoA dehydrogenase (EC 1.1.1.35). Genes: HNR00_004370 (A0A840ZPU8)
  a (3S)-3-hydroxyacyl-CoA + NAD(+) = a 3-oxoacyl-CoA + NADH + H(+) [RHEA:22432]
